# Butanoate metabolism - Paenibacillus taichungensis
KEGG pathway ptac00650
Organism: Paenibacillus taichungensis (Prokaryotes > Bacteria > Bacilli > Paenibacillus)
The steps and any description are KEGG's general ones. This genome's genes are matched to them by orthology.
Only part of this genome's gene assignments is listed here.
Class: Metabolism > Carbohydrate metabolism

Reactions
Succinate <=> Fumarate. Quinone + Succinate <=> Hydroquinone + Fumarate (R02164, EC 1.3.5.1). Catalysed by succinate dehydrogenase flavoprotein subunit: sdhA (ACJYJG_25860); succinate dehydrogenase iron-sulfur subunit: sdhB (ACJYJG_25855).
Pyruvate => Acetyl-CoA. Acetyl-CoA + Formate <=> CoA + Pyruvate (R00212, EC 2.3.1.54). Catalysed by formate C-acetyltransferase: pflB (ACJYJG_21170).
Pyruvate => (S)-2-Acetolactate. (S)-2-Acetolactate + CO2 <=> 2 Pyruvate (R00226, EC 2.2.1.6). Catalysed by acetolactate synthase I/III small subunit: ilvN (ACJYJG_09085).
Butanal => Butanoyl-CoA. Butanal + CoA + NAD+ <=> Butanoyl-CoA + NADH + H+ (R01172, EC 1.2.1.10). Catalysed by acetaldehyde dehydrogenase / alcohol dehydrogenase: adhE (ACJYJG_21175).
